L-proline degradation into L-glutamate in Alkalisalibacterium limincola

Class: Amino-acid degradation. Proteins placed by automatic annotation (unreviewed entries).

Sub-pathway: L-glutamate from L-proline
Step 2 of 2: L-glutamate gamma-semialdehyde dehydrogenase (EC 1.2.1.88); proline dehydrogenase (EC 1.5.5.2). Genes: putA (FU658_03220, A0A5C8KYD1)
  L-glutamate 5-semialdehyde + NAD(+) + H2O = L-glutamate + NADH + 2 H(+) [RHEA:30235]
  L-proline + a quinone = (S)-1-pyrroline-5-carboxylate + a quinol + H(+) [RHEA:23784]
